AGORA2 Pantoea agglomerans 190: Vitamin B12 metabolism
Organism: Pantoea agglomerans 190
11 reactions and 6 genes.
Reactions are grouped by the subsystem they have in other AGORA2 strains.

1. Cobinamide adenyltransferase (CBIAT), EC 2.5.1.17
   ATP + Cobinamide + H+ ⇌ Adenosyl cobinamide + triphosphate(5-)  (cytoplasm)
   Genes: Pantoea_agglomerans_190__.RAST.CDS.2898

2. Adenosyl cobinamide kinase (ADOCBIK), EC 2.7.1.156
   Adenosyl cobinamide + ATP → Adenosyl cobinamide phosphate + ADP + H+  (cytoplasm)

3. Adenosyl cobinamide phosphate guanyltransferase (ACBIPGT), EC 2.7.1.156
   Adenosyl cobinamide phosphate + GTP + H+ → Adenosine-GDP-cobinamide + Diphosphate  (cytoplasm)

4. Adenosylcobalamin 5-phosphate synthase (ADOCBLS), EC 3.1.3.73
   Adenosine-GDP-cobinamide + N1-(alpha-D-ribosyl)-5,6-dimethylbenzimidazole → Adenosylcobalamin + GMP + H+  (cytoplasm)

5. Oxygen Independent coproporphyrinogen-III oxidase (CPPPGO2), EC 1.3.99.22
   2 S-Adenosyl-L-methionine + Coproporphyrinogen III → 2 CO2 + 2 5-Deoxyadenosine + 2 L-methionine + Protoporphyrinogen IX  (cytoplasm)
   Genes: Pantoea_agglomerans_190__.RAST.CDS.4626

6. protoporphyrinogen oxidase (anaerobic) (PPPGO3), EC 1.3.3.4
   3 Fumarate + Protoporphyrinogen IX → Protoporphyrin + 3 Succinate  (cytoplasm)
   Genes: Pantoea_agglomerans_190__.RAST.CDS.4850

7. cob(I)yrinic acid a,c-diamide adenosyltransferase (CYRDAAT), EC 2.5.1.17
   ATP + Cob(I)yrinate a,c diamide + H+ → Adenosyl cobyrinate diamide + triphosphate(5-)  (cytoplasm)
   Genes: Pantoea_agglomerans_190__.RAST.CDS.2898

8. alpha-ribazole 5-phosphate phosphatase (RZ5PP), EC 3.1.3.-
   N1-(5-Phospho-alpha-D-ribosyl)-5,6-dimethylbenzimidazole + H2O → phosphate + N1-(alpha-D-ribosyl)-5,6-dimethylbenzimidazole  (cytoplasm)

9. sirohydrochlorin ferrochelatase (SHCHF), EC 2.1.1.107, 1.3.1.76, 4.99.1.4
   Fe2+ + sirohydrochlorin → 3 H+ + Siroheme  (cytoplasm)
   Genes: Pantoea_agglomerans_190__.RAST.CDS.3842 or Pantoea_agglomerans_190__.RAST.CDS.4332

10. S adenosyl L methionine uroporphyrinogen III C methyltransferase (UPP3MT3)
   S-Adenosyl-L-methionine + Uroporphyrinogen III ⇌ S-Adenosyl-L-homocysteine + H+ + Precorrin 1  (cytoplasm)
   Genes: Pantoea_agglomerans_190__.RAST.CDS.3842 or Pantoea_agglomerans_190__.RAST.CDS.2430 or Pantoea_agglomerans_190__.RAST.CDS.4332

11. S adenosyl L methionine precorrin 1 C methyltransferase (P1CM)
   S-Adenosyl-L-methionine + Precorrin 1 ⇌ S-Adenosyl-L-homocysteine + dihydrosirohydrochlorin  (cytoplasm)
   Genes: Pantoea_agglomerans_190__.RAST.CDS.2430 or Pantoea_agglomerans_190__.RAST.CDS.3842 or Pantoea_agglomerans_190__.RAST.CDS.4332